# Homologous recombination - Sinomonas puerhi
KEGG pathway spue03440
Organism: Sinomonas puerhi (Prokaryotes > Bacteria > Actinomycetota > Sinomonas)
Genes are placed on KEGG's reference pathway by orthology. The organism may not use every step.
Class: Genetic Information Processing > Replication and repair

Homologous recombination (HR) is essential for the accurate repair of DNA double-strand breaks (DSBs), potentially lethal lesions. HR takes place in the late S-G2 phase of the cell cycle and involves the generation of a single-stranded region of DNA, followed by strand invasion, formation of a Holliday junction, DNA synthesis using the intact strand as a template, branch migration and resolution. It is investigated that RecA/Rad51 family proteins play a central role. The breast cancer susceptibility protein Brca2 and the RecQ helicase BLM (Bloom syndrome mutated) are tumor suppressors that maintain genome integrity, at least in part, through HR.

Genes:
* AB5L97_10710: single-stranded DNA-binding protein [K03111]
* AB5L97_19405: single-stranded DNA-binding protein [K03111]
* recF (AB5L97_00020): (GenBank) DNA replication/repair protein RecF [K03629]
* recO (AB5L97_09800): (GenBank) DNA repair protein RecO [K03584]
* recR (AB5L97_02615): (GenBank) recombination mediator RecR [K06187]
* recA (AB5L97_07495): (GenBank) recombinase RecA [K03553]
* polA (AB5L97_08970): (GenBank) DNA polymerase I [K02335; EC 2.7.7.7]
* ruvA (AB5L97_10150): (GenBank) Holliday junction branch migration protein RuvA [K03550]
* ruvC (AB5L97_10155): (GenBank) crossover junction endodeoxyribonuclease RuvC [K01159; EC 3.1.21.10]
* AB5L97_11160: ATP-dependent DNA helicase RecG [K03655; EC 5.6.2.4]
* dnaE (AB5L97_08320): (GenBank) DNA polymerase III subunit alpha [K02337; EC 2.7.7.7]
* dnaN (AB5L97_00010): (GenBank) DNA polymerase III subunit beta [K02338; EC 2.7.7.7]
* AB5L97_02620: DNA polymerase III subunit gamma and tau [K02343; EC 2.7.7.7]
* holA (AB5L97_09890): (GenBank) DNA polymerase III subunit delta [K02340; EC 2.7.7.7]
* AB5L97_03690: DNA polymerase III subunit delta' [K02341; EC 2.7.7.7]
* AB5L97_11580: exonuclease domain-containing protein [K02342; EC 2.7.7.7]
* AB5L97_12490: 3'-5' exonuclease [K02342; EC 2.7.7.7]
* AB5L97_09955: primosomal protein N' [K04066; EC 5.6.2.4]
